A KEGG organism pathway
Organism: Thioclava electrotropha (Prokaryotes > Bacteria > Alphaproteobacteria > Thioclava)
Genes are placed on KEGG's reference pathway by orthology. The organism may not use every step.

[Reaction sequence 1]
(1) beta-D-Glucose 6-phosphate => D-Glucono-1,5-lactone 6-phosphate. beta-D-Glucose 6-phosphate + NADP+ <=> D-Glucono-1,5-lactone 6-phosphate + NADPH + H+ (R02736, EC 1.1.1.363, 1.1.1.49). Catalysed by glucose-6-phosphate 1-dehydrogenase: zwf (AKL02_013440). Alternatively: beta-D-Glucose 6-phosphate + NAD+ <=> D-Glucono-1,5-lactone 6-phosphate + NADH + H+ (R10907, EC 1.1.1.363). Catalysed by glucose-6-phosphate 1-dehydrogenase: zwf.
(2) D-Glucono-1,5-lactone 6-phosphate => 6-Phospho-D-gluconate. D-Glucono-1,5-lactone 6-phosphate + H2O <=> 6-Phospho-D-gluconate (R02035, EC 3.1.1.31). Catalysed by 6-phosphogluconolactonase: pgl (AKL02_013435).
(3) 6-Phospho-D-gluconate => D-Ribulose 5-phosphate. 6-Phospho-D-gluconate + NADP+ <=> D-Ribulose 5-phosphate + CO2 + NADPH + H+ (R01528, EC 1.1.1.44). Catalysed by 6-phosphogluconate dehydrogenase: gndA (AKL02_004735). Alternatively: 6-Phospho-D-gluconate + NAD+ <=> D-Ribulose 5-phosphate + CO2 + NADH + H+ (R10221, EC 1.1.1.343). Catalysed by 6-phosphogluconate dehydrogenase: gndA.
(4) D-Ribulose 5-phosphate <=> D-Xylulose 5-phosphate (R01529, EC 5.1.3.1). Catalysed by ribulose-phosphate 3-epimerase: AKL02_010395.
(5) From the product of step 3: D-Ribulose 5-phosphate <=> D-Ribose 5-phosphate. D-Ribose 5-phosphate <=> D-Ribulose 5-phosphate (R01056, EC 5.3.1.6). Catalysed by ribose 5-phosphate isomerase A: rpiA (AKL02_006045).
(6) D-Ribose 5-phosphate + D-Xylulose 5-phosphate <=> Sedoheptulose 7-phosphate + D-Glyceraldehyde 3-phosphate. Sedoheptulose 7-phosphate + D-Glyceraldehyde 3-phosphate <=> D-Ribose 5-phosphate + D-Xylulose 5-phosphate (R01641, EC 2.2.1.1). Catalysed by transketolase: tkt (AKL02_006165), tkt (AKL02_010360), AKL02_018010, AKL02_018015, tkt (AKL02_018110).
(7) Sedoheptulose 7-phosphate + D-Glyceraldehyde 3-phosphate <=> D-Erythrose 4-phosphate + D-Fructose 6-phosphate (R08575, EC 2.2.1.2). Catalysed by transaldolase: fsa (AKL02_018510).
(8) D-Erythrose 4-phosphate + D-Xylulose 5-phosphate <=> D-Fructose 6-phosphate + D-Glyceraldehyde 3-phosphate. D-Fructose 6-phosphate + D-Glyceraldehyde 3-phosphate <=> D-Erythrose 4-phosphate + D-Xylulose 5-phosphate (R01067, EC 2.2.1.1). Catalysed by transketolase: tkt, AKL02_018010, AKL02_018015.
(9) D-Fructose 6-phosphate <=> alpha-D-Glucose 6-phosphate. alpha-D-Glucose 6-phosphate <=> D-Fructose 6-phosphate (R13199, EC 5.3.1.9). Catalysed by glucose-6-phosphate isomerase: pgi (AKL02_013430).
(10) alpha-D-Glucose 6-phosphate <=> beta-D-Glucose 6-phosphate (R02739, EC 5.3.1.9). Catalysed by glucose-6-phosphate isomerase: pgi.

[Reaction sequence 2]
(1) beta-D-Glucose 6-phosphate => D-Glucono-1,5-lactone 6-phosphate. Reaction R02736 (zwf), as in step 1 of reaction sequence 1.
(2) D-Glucono-1,5-lactone 6-phosphate => 6-Phospho-D-gluconate. Reaction R02035 (pgl), as in step 2 of reaction sequence 1.
(3) 6-Phospho-D-gluconate => 2-Dehydro-3-deoxy-6-phospho-D-gluconate. 6-Phospho-D-gluconate <=> 2-Dehydro-3-deoxy-6-phospho-D-gluconate + H2O (R02036, EC 4.2.1.12). Catalysed by phosphogluconate dehydratase: AKL02_013460.
(4) 2-Dehydro-3-deoxy-6-phospho-D-gluconate <=> D-Glyceraldehyde 3-phosphate + Pyruvate (R05605, EC 4.1.2.14). Catalysed by 2-dehydro-3-deoxyphosphogluconate aldolase / (4S)-4-hydroxy-2-oxoglutarate aldolase: eda (AKL02_013465).

[Reaction sequence 3 (genes listed for only part of it)]
(1) D-Ribulose 5-phosphate + Formaldehyde <=> D-arabino-Hex-3-ulose 6-phosphate. Reaction R05338. No gene is listed for this step.
(2) D-arabino-Hex-3-ulose 6-phosphate <=> D-Fructose 6-phosphate. Reaction R05339. No gene is listed for this step.
(3) D-Fructose 6-phosphate => D-Fructose 1,6-bisphosphate. ATP + D-Fructose 6-phosphate <=> ADP + D-Fructose 1,6-bisphosphate (R00756, EC 2.7.1.11). Catalysed by 6-phosphofructokinase 2: AKL02_005800.
(4) D-Fructose 1,6-bisphosphate <=> D-Glyceraldehyde 3-phosphate. D-Fructose 1,6-bisphosphate <=> Glycerone phosphate + D-Glyceraldehyde 3-phosphate (R01068, EC 4.1.2.13). Catalysed by fructose-bisphosphate aldolase, class I: AKL02_011545; fructose-bisphosphate aldolase, class II: AKL02_010370, AKL02_018090.

[Further reactions]
  D-Ribose 5-phosphate <=> 5-Phospho-alpha-D-ribose 1-diphosphate. ATP + D-Ribose 5-phosphate <=> AMP + 5-Phospho-alpha-D-ribose 1-diphosphate (R01049, EC 2.7.6.1). Catalysed by ribose-phosphate pyrophosphokinase: AKL02_006210.
  2-Dehydro-3-deoxy-D-gluconate => 2-Dehydro-3-deoxy-6-phospho-D-gluconate. ATP + 2-Dehydro-3-deoxy-D-gluconate <=> ADP + 2-Dehydro-3-deoxy-6-phospho-D-gluconate (R01541, EC 2.7.1.45). Catalysed by 2-dehydro-3-deoxygluconokinase: AKL02_000170, AKL02_003755, AKL02_018120.
  D-Fructose 1,6-bisphosphate => D-Fructose 6-phosphate. D-Fructose 1,6-bisphosphate + H2O <=> D-Fructose 6-phosphate + Orthophosphate (R00762, EC 3.1.3.11). Catalysed by fructose-1,6-bisphosphatase I: AKL02_010350, AKL02_018095; fructose-1,6-bisphosphatase II / sedoheptulose-1,7-bisphosphatase: glpX (AKL02_005845).
  alpha-D-Glucose 6-phosphate <=> beta-D-Fructose 6-phosphate (R02740, EC 5.3.1.9). Catalysed by glucose-6-phosphate isomerase: pgi.
  D-Gluconic acid => 6-Phospho-D-gluconate. ATP + D-Gluconic acid <=> ADP + 6-Phospho-D-gluconate (R01737, EC 2.7.1.12). Catalysed by gluconokinase: AKL02_004880.
  D-Glycerate => 2-Phospho-D-glycerate. D-Glycerate + ATP <=> 2-Phospho-D-glycerate + ADP (R08572, EC 2.7.1.165). Catalysed by glycerate 2-kinase: AKL02_013795.
  D-Glucose => D-Glucono-1,5-lactone. D-Glucose + Quinone <=> D-Glucono-1,5-lactone + Hydroquinone (R00305, EC 1.1.5.9). Catalysed by glucose dehydrogenase: AKL02_004830.
  D-Ribose <=> D-Ribose 5-phosphate. ATP + D-Ribose <=> ADP + D-Ribose 5-phosphate (R01051, EC 2.7.1.15). Catalysed by ribokinase: rbsK (AKL02_014120).
  alpha-D-Ribose 1-phosphate <=> D-Ribose 5-phosphate (R01057, EC 5.4.2.2, 5.4.2.7). Catalysed by phosphoglucomutase: AKL02_010335; phosphopentomutase: AKL02_017115.
  2-Deoxy-D-ribose 1-phosphate <=> 2-Deoxy-D-ribose 5-phosphate (R02749, EC 5.4.2.7). Catalysed by phosphopentomutase: AKL02_017115.
  2-Deoxy-D-ribose 5-phosphate <=> D-Glyceraldehyde 3-phosphate. 2-Deoxy-D-ribose 5-phosphate <=> D-Glyceraldehyde 3-phosphate + Acetaldehyde (R01066, EC 4.1.2.4). Catalysed by deoxyribose-phosphate aldolase: deoC (AKL02_014115).
  Deoxyribose <=> 2-Deoxy-D-ribose 5-phosphate. 2-Deoxy-D-ribose 5-phosphate + ADP <=> Deoxyribose + ATP (R02750, EC 2.7.1.15, 2.7.1.229). Catalysed by ribokinase: rbsK.
  D-Glucose => D-Glucono-1,5-lactone. D-Glucose + Ubiquinone <=> D-Glucono-1,5-lactone + Ubiquinol (R06620, EC 1.1.5.2). Catalysed by quinoprotein glucose dehydrogenase: AKL02_005000.

This pathway is Pentose phosphate pathway - Thioclava electrotropha.
KEGG pathway tec00030
Class: Metabolism > Carbohydrate metabolism

[Modules complete in this genome]
  Glucuronate degradation, glucuronate => pyruvate + glyceraldehyde-3P (M00061)
  Pentose phosphate pathway (Pentose phosphate cycle) (M00004)
  PRPP biosynthesis, ribose-5P => PRPP (M00005)
  Pentose phosphate pathway, oxidative phase, glucose-6P => ribulose-5P (M00006)
  Pentose phosphate pathway, non-oxidative phase, fructose-6P => ribose-5P (M00007)
  Entner-Doudoroff pathway, glucose-6P => glyceraldehyde-3P + pyruvate (M00008)
